# MMP12
Organism: Macaca mulatta

Receptors in cell-cell communication lists:
- PLAUR: listed by ConnectomeDB2025; inferred from the human pair; PMID 12195704